Cobalamine/B12 biosynthesis in Roseiflexus RS-1

Genome GCF_000016665.1 (Chloroflexota); 19 of 24 orthologous groups present.

- CysG, Uroporphyrinogen-III C-methyltransferase (COG0007; EC 2.1.1.107): ROSERS_RS02945 (WP_011955351.1, 259 aa)
- CobF, Precorrin-2 methylase (COG2243; EC 2.1.1.130): ROSERS_RS02930 (WP_011955348.1, 242 aa)
- CobJ, Precorrin-3B methylase (COG1010; EC 2.1.1.131): ROSERS_RS02940 (WP_011955350.1, 800 aa)
- CobM, Precorrin-4 methylase (COG2875; EC 2.1.1.133;EC 2.1.1.271): ROSERS_RS02935 (WP_011955349.1, 272 aa)
- CobL, Precorrin-6B methylase 1 (COG2241; EC 2.1.1.132): ROSERS_RS02925 (WP_011955347.1, 408 aa)
- CobL, Precorrin-6B methylase 2 (COG2242; EC 2.1.1.132): ROSERS_RS02925 (WP_011955347.1, 408 aa)
- CobH, Precorrin-8X methylmutase CbiC/CobH (COG2082; EC 5.4.99.61): ROSERS_RS02915 (WP_011955345.1, 222 aa)
- CobB, Cobyrinic acid a,c-diamide synthase (COG1797; EC 6.3.5.9;EC6.3.5.11): ROSERS_RS02950 (WP_011955352.1, 467 aa)
- CobN, Cobalamin biosynthesis protein CobN, Mg-chelatase (COG1429; EC 6.6.1.2): ROSERS_RS02870 (WP_011955336.1, 1453 aa), ROSERS_RS09865 (WP_157041024.1, 1296 aa), ROSERS_RS13040 (WP_011957246.1, 1250 aa), ROSERS_RS15935 (WP_011957806.1, 1243 aa)
- BtuR, ATP:corrinoid adenosyltransferase (COG2109; EC 2.5.1.17): ROSERS_RS02865 (WP_011955335.1, 226 aa)
- PduO, Cob(II)alamin adenosyltransferase (COG2096; EC 2.5.1.17): ROSERS_RS10250 (WP_011956713.1, 188 aa)
- CobQ, Cobyric acid synthase (COG1492; EC 6.3.5.10): ROSERS_RS02965 (WP_011955355.1, 490 aa)
- CbiB, Cobalamin biosynthesis protein CobD/CbiB (COG1270; EC 6.3.1.10): ROSERS_RS02900 (WP_011955342.1, 334 aa)
- CobU, Adenosyl cobinamide kinase/adenosyl cobinamide phosphate guanylyltransferase (COG2087; EC 2.7.7.62;EC 2.7.1.156): ROSERS_RS02955 (WP_011955353.1, 184 aa)
- CobS, Cobalamin synthase CobS (adenosylcobinamide-GDP ribazoletransferase) (COG0368; EC 2.7.8.26): ROSERS_RS23550 (WP_011959252.1, 268 aa)
- SirB, Sirohydrochlorin ferrochelatase (COG2138; EC 4.99.1.3): ROSERS_RS02905 (WP_011955343.1, 471 aa), ROSERS_RS23015 (WP_011959146.1, 263 aa)
- CbiG, Cobalt-precorrin 5A hydrolase (COG2073; EC 3.7.1.12): ROSERS_RS02940 (WP_011955350.1, 800 aa)
- CbiD, Cobalt-precorrin-5B methyltransferase (COG1903; EC 2.1.1.195): ROSERS_RS02920 (WP_011955346.1, 413 aa)
- CobT, NaMN:DMB phosphoribosyltransferase (COG2038; EC 2.4.2.21): ROSERS_RS02875 (WP_011955337.1, 353 aa)
Not found in this genome: CobK (COG2099), CobT2 (COG4547), CobY (COG2266), CbiK (COG4822), CbiZ (COG1865)
